S-adenosyl-L-methionine biosynthesis in Marinobacterium iners DSM 11526

Class: Amino-acid biosynthesis. Proteins placed by automatic annotation (unreviewed entries).

Sub-pathway: S-adenosyl-L-methionine from L-methionine
Step 1 of 1: methionine adenosyltransferase (EC 2.5.1.6). Genes: metK (SAMN02745729_10633, A0A1H4DBQ6)
  L-methionine + ATP + H2O = S-adenosyl-L-methionine + phosphate + diphosphate [RHEA:21080]
